A KEGG organism pathway
Organism: Streptomyces nigrescens (Prokaryotes > Bacteria > Actinomycetota > Streptomyces)
Derived from the reference map by orthology, which does not show that the pathway is active here.

## Genes
  secD (HEK616_20450): protein translocase subunit SecD [K03072]
  secF (HEK616_20460): protein translocase subunit SecF [K03074]
  secE (HEK616_73840): protein translocase subunit SecE [K03073]
  HEK616_15640: hypothetical protein [K03075]
  secY_2 (HEK616_74190): protein translocase subunit SecY [K03076]
  secY_1 (HEK616_33950): protein translocase subunit SecY [K03076]
  HEK616_20440: hypothetical protein [K03210]
  HEK616_04980: hypothetical protein [K03217]
  yidC (HEK616_69650): membrane protein insertase YidC [K03217]
  secA (HEK616_03790): protein translocase subunit SecA [K03070; EC 7.4.2.8]
  ftsY (HEK616_54430): signal recognition particle receptor FtsY [K03110]
  ffh (HEK616_54360): signal recognition particle protein [K03106; EC 3.6.5.4]
  HEK616_66220: hypothetical protein [K03116]
  tatA (HEK616_19260): Sec-independent protein translocase protein TatA [K03116]
  tatB (HEK616_59130): sec-independent protein translocase protein TatB [K03117]
  tatC (HEK616_19270): Sec-independent protein translocase protein TatC [K03118]

The pathway described above: Bacterial secretion system - Streptomyces nigrescens
KEGG pathway snig03070
Class: Environmental Information Processing > Membrane transport

Gram-negative bacteria secrete a wide range of proteins whose functions include biogenesis of organelles, such as pilli and flagella, nutrient acquisition, virulence, and efflux of drugs and other toxins. Six distinct secretion systems have been shown to mediate protein export through the inner and outer membranes of Gram-negative bacteria. These pathways are highly conserved throughout the Gram-negative bacterial species. In Gram-positive bacteria, secreted proteins are commonly translocated across the single membrane by the Sec pathway or the two-arginine (Tat) pathway.
